Tetrahydrofolate interconversion in Psychrobacter luti

Class: One-carbon metabolism. Proteins placed by automatic annotation (unreviewed entries).

Member: glycine hydroxymethyltransferase (EC 2.1.2.1). Genes: glyA (FHS24_001290, A0A839TCB5)
  (6R)-5,10-methylene-5,6,7,8-tetrahydrofolate + glycine + H2O = (6S)-5,6,7,8-tetrahydrofolate + L-serine [RHEA:15481]
Member: methylenetetrahydrofolate reductase (NADH) (EC 1.5.1.54); methylenetetrahydrofolate reductase [NAD(P)H] (EC 1.5.1.20). Genes: FHS24_000457 (A0A839TC02)
  (6S)-5-methyl-5,6,7,8-tetrahydrofolate + NAD(+) = (6R)-5,10-methylene-5,6,7,8-tetrahydrofolate + NADH + H(+) [RHEA:19821]
Member: methenyltetrahydrofolate cyclohydrolase (EC 3.5.4.9); methylenetetrahydrofolate dehydrogenase (NADP(+)) (EC 1.5.1.5). Genes: folD (FHS24_002269, A0A839TEF7)
  (6R)-5,10-methenyltetrahydrofolate + H2O = (6R)-10-formyltetrahydrofolate + H(+) [RHEA:23700]
  (6R)-5,10-methylene-5,6,7,8-tetrahydrofolate + NADP(+) = (6R)-5,10-methenyltetrahydrofolate + NADPH [RHEA:22812]
